Organism: Marinobacter daqiaonensis. Proteins placed by automatic annotation (unreviewed entries).

Member: pyruvate, water dikinase (EC 2.7.9.2). Genes: SAMN05216203_0860 (A0A1I6H486)
  pyruvate + ATP + H2O = phosphoenolpyruvate + AMP + phosphate + 2 H(+) [RHEA:11364]
Member: glucose-6-phosphate isomerase (EC 5.3.1.9). Genes: pgi (SAMN05216203_3380, A0A1I6JW10)
  alpha-D-glucose 6-phosphate = beta-D-fructose 6-phosphate [RHEA:11816]
Member: triose-phosphate isomerase (EC 5.3.1.1). Genes: tpiA (SAMN05216203_1582, A0A1I6HVB0)
  D-glyceraldehyde 3-phosphate = dihydroxyacetone phosphate [RHEA:18585]
Member: phosphoenolpyruvate carboxykinase (ATP) (EC 4.1.1.49). Genes: pckA (SAMN05216203_1960, A0A1I6I8M9)
  oxaloacetate + ATP = phosphoenolpyruvate + ADP + CO2 [RHEA:18617]

Pathway: gluconeogenesis (carbohydrate biosynthesis) in Marinobacter daqiaonensis.
